L-arabinan degradation in Hymenobacter fodinae

Class: Glycan metabolism. Proteins placed by automatic annotation (unreviewed entries).

Other members. Genes: EU556_13160 (A0A4Z0P8M7)
